Organism: Quercus lobata
Source: MapMan bin assignment (PLAZA 5.0)

Receptor protein (3):
LOC115981659, LOC115981594, LOC115971792

Transducer (4):
- LOC115975948 (DELLA protein GAI-like)
- LOC115975951 (DELLA protein GAI-like)
- LOC115977005 (DELLA protein GAI-like)
- LOC115981549 (DELLA protein GAIP)

Substrate adaptor of SCF ubiquitin ligase (3):
LOC115977729, LOC115971678, SLY2

MapMan bin: Phytohormone action > gibberellin > perception and signal transduction
Identifier: 11.6.2
Parent bin: Phytohormone action > gibberellin
Child terms with annotated genes: Phytohormone action > gibberellin > perception and signal transduction > receptor protein (GID1) (3); Phytohormone action > gibberellin > perception and signal transduction > signal transducer (DELLA) (4); Phytohormone action > gibberellin > perception and signal transduction > substrate adaptor of SCF ubiquitin ligase (SLY) (3)
